# Arginine biosynthesis - Dyadobacter chenhuakuii
KEGG pathway dyc00220
Organism: Dyadobacter chenhuakuii (Prokaryotes > Bacteria > Bacteroidota > Dyadobacter)
The steps and any description are KEGG's general ones. This genome's genes are matched to them by orthology.
Class: Metabolism > Amino acid metabolism

## Arginine biosynthesis, glutamate => acetylcitrulline => arginine (module M00845, partly present)
1. L-Glutamate => N-Acetyl-L-glutamate. Reaction R00259. No gene is listed for this step.
2. N-Acetyl-L-glutamate => N-Acetyl-L-glutamate 5-phosphate. ATP + N-Acetyl-L-glutamate <=> ADP + N-Acetyl-L-glutamate 5-phosphate (R02649, EC 2.7.2.8). Catalysed by acetylglutamate kinase: argB (NFI80_16595).
3. N-Acetyl-L-glutamate 5-phosphate => N-Acetyl-L-glutamate 5-semialdehyde. N-Acetyl-L-glutamate 5-semialdehyde + Orthophosphate + NADP+ <=> N-Acetyl-L-glutamate 5-phosphate + NADPH + H+ (R03443, EC 1.2.1.38). Catalysed by N-acetyl-gamma-glutamyl-phosphate reductase: argC (NFI80_15045).
4. N-Acetyl-L-glutamate 5-semialdehyde => N-Acetylornithine. N-Acetylornithine + 2-Oxoglutarate <=> N-Acetyl-L-glutamate 5-semialdehyde + L-Glutamate (R02283, EC 2.6.1.11). Catalysed by acetylornithine/N-succinyldiaminopimelate aminotransferase: NFI80_15050.
5. N-Acetylornithine + Carbamoyl phosphate => N-Acetyl-L-citrulline. Reaction R07245. No gene is listed for this step.
6. N-Acetyl-L-citrulline => L-Citrulline. N-Acetyl-L-citrulline + H2O <=> Acetate + L-Citrulline (R09107, EC 3.5.1.16). Catalysed by acetylornithine deacetylase: NFI80_15015.
7. L-Citrulline + L-Aspartate => N-(L-Arginino)succinate. ATP + L-Citrulline + L-Aspartate <=> AMP + Diphosphate + N-(L-Arginino)succinate (R01954, EC 6.3.4.5). Catalysed by argininosuccinate synthase: argG (NFI80_15040).
8. N-(L-Arginino)succinate => L-Arginine + Fumarate. N-(L-Arginino)succinate <=> Fumarate + L-Arginine (R01086, EC 4.3.2.1). Catalysed by argininosuccinate lyase: argH (NFI80_16560).

## Ornithine-ammonia cycle (module M00978, partly present)
1. Ammonia => L-Glutamine. ATP + L-Glutamate + Ammonia <=> ADP + Orthophosphate + L-Glutamine (R00253, EC 6.3.1.2). Catalysed by glutamine synthetase: NFI80_05310, NFI80_05320, NFI80_13850.
2. L-Glutamine => Carbamoyl phosphate. 2 ATP + L-Glutamine + HCO3- + H2O <=> 2 ADP + Orthophosphate + L-Glutamate + Carbamoyl phosphate (R00575, EC 6.3.5.5). Catalysed by carbamoyl-phosphate synthase large subunit: carB (NFI80_03065); carbamoyl-phosphate synthase small subunit: carA (NFI80_15290).
3. Carbamoyl phosphate => L-Citrulline. Reaction R01398. No gene is listed for this step.
4. L-Citrulline => N-(L-Arginino)succinate. Reaction R01954 (argG), as in step 7 of module M00845.
5. N-(L-Arginino)succinate => L-Arginine. Reaction R01086 (argH), as in step 8 of module M00845.
6. L-Arginine => CO2 + Ammonia. Reaction R13308. No gene is listed for this step.

## Further reactions
* N-Acetylornithine => L-Ornithine. N-Acetylornithine + H2O <=> Acetate + L-Ornithine (R00669, EC 3.5.1.16). Catalysed by acetylornithine deacetylase: NFI80_15015.
* L-Glutamate <=> Ammonia. L-Glutamate + NAD+ + H2O <=> 2-Oxoglutarate + Ammonia + NADH + H+ (R00243, EC 1.4.1.3). Catalysed by glutamate dehydrogenase (NAD(P)+): NFI80_20505.
* L-Glutamate <=> Ammonia. L-Glutamate + NADP+ + H2O <=> 2-Oxoglutarate + Ammonia + NADPH + H+ (R00248, EC 1.4.1.3, 1.4.1.4). Catalysed by glutamate dehydrogenase (NAD(P)+): NFI80_20505; glutamate dehydrogenase (NADP+): gdhA (NFI80_07925).
* L-Arginine <=> L-Citrulline. L-Arginine + H2O <=> L-Citrulline + Ammonia (R00552, EC 3.5.3.6). Catalysed by arginine deiminase: NFI80_25005.
* L-Glutamine => Ammonia. L-Glutamine + H2O <=> L-Glutamate + Ammonia (R00256, EC 6.3.5.5). Catalysed by carbamoyl-phosphate synthase large subunit: carB; carbamoyl-phosphate synthase small subunit: carA.
* 2-Oxoglutarate => L-Glutamate. L-Alanine + 2-Oxoglutarate <=> Pyruvate + L-Glutamate (R00258, EC 2.6.1.2). Catalysed by alanine-synthesizing transaminase: NFI80_23840.
* 2-Oxoglutarate => L-Glutamate. L-Aspartate + 2-Oxoglutarate <=> Oxaloacetate + L-Glutamate (R00355, EC 2.6.1.1). Catalysed by aspartate aminotransferase: NFI80_18890.

## Compounds on the reference map, across all species
CO2; Ammonia; L-Glutamate; 2-Oxoglutarate; L-Aspartate; L-Arginine; L-Glutamine; L-Ornithine; Urea; Fumarate; Carbamoyl phosphate; L-Citrulline; N-Acetylornithine; N-Acetyl-L-glutamate; Urea-1-carboxylate; N-Acetyl-L-glutamate 5-semialdehyde; N-(L-Arginino)succinate; N-Acetyl-L-glutamate 5-phosphate; N-Acetyl-L-citrulline; LysW-L-glutamate; LysW-L-glutamyl 5-phosphate; LysW-L-glutamate 5-semialdehyde; LysW-L-ornithine

## Related pathways
* Citrate cycle (TCA cycle); Pyrimidine metabolism; Alanine, aspartate and glutamate metabolism; Arginine and proline metabolism; D-Amino acid metabolism; Nitrogen metabolism
